Pathway: Alanine, aspartate and glutamate metabolism - Allostella vacuolata
KEGG pathway svc00250
Organism: Allostella vacuolata (Prokaryotes > Bacteria > Alphaproteobacteria > Allostella)
The steps and any description are KEGG's general ones. This genome's genes are matched to them by orthology.
Class: Metabolism > Amino acid metabolism

[GABA (gamma-Aminobutyrate) shunt (module M00027, partly present)]
1. L-Glutamate => 4-Aminobutanoate. Reaction R00261. No gene is listed for this step.
2. 4-Aminobutanoate <=> Succinate semialdehyde. 4-Aminobutanoate + Pyruvate <=> Succinate semialdehyde + L-Alanine (R10178, EC 2.6.1.96). Catalysed by 4-aminobutyrate---pyruvate transaminase: STVA_32590, STVA_18280, STVA_05980, STVA_27680.
3. Succinate semialdehyde => Succinate. Succinate semialdehyde + NAD+ + H2O <=> Succinate + NADH + H+ (R00713, EC 1.2.1.16). Catalysed by succinate-semialdehyde dehydrogenase / glutarate-semialdehyde dehydrogenase: STVA_36320, davD (STVA_12850). Alternatively: Succinate semialdehyde + NADP+ + H2O <=> Succinate + NADPH + H+ (R00714, EC 1.2.1.16, 1.2.1.79). Catalysed by succinate-semialdehyde dehydrogenase / glutarate-semialdehyde dehydrogenase: STVA_36320, davD.

[Further reactions]
* L-Glutamate <=> Ammonia + 2-Oxoglutarate. L-Glutamate + NAD+ + H2O <=> 2-Oxoglutarate + Ammonia + NADH + H+ (R00243, EC 1.4.1.2). Catalysed by glutamate dehydrogenase: STVA_52440.
* L-Glutamate <=> Ammonia + 2-Oxoglutarate. L-Glutamate + NADP+ + H2O <=> 2-Oxoglutarate + Ammonia + NADPH + H+ (R00248, EC 1.4.1.13). Catalysed by glutamate synthase (NADPH) large chain: STVA_50270; glutamate synthase (NADPH) small chain: STVA_50290.
* L-Glutamine + 2-Oxoglutarate => L-Glutamate. 2 L-Glutamate + NADP+ <=> L-Glutamine + 2-Oxoglutarate + NADPH + H+ (R00114, EC 1.4.1.13). Catalysed by glutamate synthase (NADPH) large chain: STVA_50270; glutamate synthase (NADPH) small chain: STVA_50290.
* L-Glutamate => L-Glutamine. ATP + L-Glutamate + Ammonia <=> ADP + Orthophosphate + L-Glutamine (R00253, EC 6.3.1.2). Catalysed by glutamine synthetase: STVA_19580, STVA_50730, STVA_22650, STVA_30020.
* L-Glutamine => Ammonia + L-Glutamate. L-Glutamine + H2O <=> L-Glutamate + Ammonia (R00256, EC 3.5.1.2, 6.3.5.5). Catalysed by glutaminase: STVA_07660; carbamoyl-phosphate synthase large subunit: STVA_45110; carbamoyl-phosphate synthase small subunit: carA (STVA_45100); phosphoribosylformylglycinamidine synthase subunit PurQ / glutaminase: purQ (STVA_35560).
* L-Glutamine => Carbamoyl phosphate. 2 ATP + L-Glutamine + HCO3- + H2O <=> 2 ADP + Orthophosphate + L-Glutamate + Carbamoyl phosphate (R00575, EC 6.3.5.5). Catalysed by carbamoyl-phosphate synthase large subunit: STVA_45110; carbamoyl-phosphate synthase small subunit: carA.
* L-Glutamine => D-Glucosamine 6-phosphate. L-Glutamine + D-Fructose 6-phosphate <=> L-Glutamate + D-Glucosamine 6-phosphate (R00768, EC 2.6.1.16). Catalysed by glutamine---fructose-6-phosphate transaminase (isomerizing): glmS (STVA_12840).
* L-Glutamine => 5-Phosphoribosylamine. 5-Phosphoribosylamine + Diphosphate + L-Glutamate <=> L-Glutamine + 5-Phospho-alpha-D-ribose 1-diphosphate + H2O (R01072, EC 2.4.2.14). Catalysed by amidophosphoribosyltransferase: purF (STVA_26700).
* (S)-1-Pyrroline-5-carboxylate <=> L-Glutamate. (S)-1-Pyrroline-5-carboxylate + NAD+ + 2 H2O <=> L-Glutamate + NADH + H+ (R00707, EC 1.2.1.88). Catalysed by RHH-type transcriptional regulator, proline utilization regulon repressor / proline dehydrogenase / delta 1-pyrroline-5-carboxylate dehydrogenase: putA (STVA_40230).
* (S)-1-Pyrroline-5-carboxylate <=> L-Glutamate. (S)-1-Pyrroline-5-carboxylate + NADP+ + 2 H2O <=> L-Glutamate + NADPH + H+ (R00708, EC 1.2.1.88). Catalysed by RHH-type transcriptional regulator, proline utilization regulon repressor / proline dehydrogenase / delta 1-pyrroline-5-carboxylate dehydrogenase: putA.
* Pyruvate => L-Alanine. L-Alanine + NAD+ + H2O <=> Pyruvate + Ammonia + NADH + H+ (R00396, EC 1.4.1.1). Catalysed by alanine dehydrogenase: STVA_16500.
* L-Alanine => Pyruvate. L-Alanine + Glyoxylate <=> Pyruvate + Glycine (R00369, EC 2.6.1.44). Catalysed by alanine-glyoxylate transaminase / serine-glyoxylate transaminase / serine-pyruvate transaminase: STVA_24510, STVA_13320.
* L-Aspartate <=> Oxaloacetate. L-Aspartate + 2-Oxoglutarate <=> Oxaloacetate + L-Glutamate (R00355, EC 2.6.1.1). Catalysed by aspartate aminotransferase: aatA (STVA_45820), STVA_30000, STVA_03610.
* L-Asparagine => L-Aspartate. L-Asparagine + H2O <=> L-Aspartate + Ammonia (R00485, EC 3.5.1.1). Catalysed by L-asparaginase: ansZ (STVA_38270).
* L-Aspartate <=> D-Aspartate (R00491, EC 5.1.1.13). Catalysed by aspartate racemase: STVA_34640.
* L-Aspartate <=> L-Asparagine. ATP + L-Aspartate + L-Glutamine + H2O <=> AMP + Diphosphate + L-Asparagine + L-Glutamate (R00578, EC 6.3.5.4). Catalysed by asparagine synthase (glutamine-hydrolysing): STVA_14130.
* L-Aspartate => N6-(1,2-Dicarboxyethyl)-AMP. GTP + IMP + L-Aspartate <=> GDP + Orthophosphate + N6-(1,2-Dicarboxyethyl)-AMP (R01135, EC 6.3.4.4). Catalysed by adenylosuccinate synthase: purA (STVA_23160).
* N6-(1,2-Dicarboxyethyl)-AMP => Fumarate. N6-(1,2-Dicarboxyethyl)-AMP <=> Fumarate + AMP (R01083, EC 4.3.2.2). Catalysed by adenylosuccinate lyase: STVA_35960.
* L-Aspartate => N-Carbamoyl-L-aspartate. Carbamoyl phosphate + L-Aspartate <=> Orthophosphate + N-Carbamoyl-L-aspartate (R01397, EC 2.1.3.2). Catalysed by aspartate carbamoyltransferase catalytic subunit: pyrB (STVA_19860).
* L-Aspartate => N-(L-Arginino)succinate. ATP + L-Citrulline + L-Aspartate <=> AMP + Diphosphate + N-(L-Arginino)succinate (R01954, EC 6.3.4.5). Catalysed by argininosuccinate synthase: argG (STVA_51310).
* N-(L-Arginino)succinate => Fumarate. N-(L-Arginino)succinate <=> Fumarate + L-Arginine (R01086, EC 4.3.2.1). Catalysed by argininosuccinate lyase: argH_2 (STVA_16470), argH_1 (STVA_02280).
